Organism: Citrus clementina
Source: MapMan bin assignment (PLAZA 5.0)

Genes assigned to this bin (1):
- LOC18035195

MapMan bin: RNA biosynthesis > RNA polymerase III-dependent transcription > TFIIIb transcription factor complex > component BDP1
Identifier: 15.4.3.2
Parent bin: RNA biosynthesis > RNA polymerase III-dependent transcription > TFIIIb transcription factor complex
